DTDP-L-rhamnose biosynthesis in Corynebacterium pseudopelargi

Class: Carbohydrate biosynthesis. Proteins placed by automatic annotation (unreviewed entries).

Other members. Genes: rfbC (CPPEL_10270, A0A3G6IX57)
